A KEGG organism pathway
Organism: Carbonicoccus niuqiaonis (Prokaryotes > Bacteria > Actinomycetota > Carbonicoccus)
Derived from the reference map by orthology, which does not show that the pathway is active here.
Only part of this genome's gene assignments is listed here.

Reactions
Acetate <=> Acetyl-CoA. ATP + Acetate + CoA <=> AMP + Diphosphate + Acetyl-CoA (R00235, EC 6.2.1.1). Catalysed by acetyl-CoA synthetase: acs (ACQBAU_02300).

This pathway is Methane metabolism - Carbonicoccus niuqiaonis.
KEGG pathway cnu00680
Class: Metabolism > Energy metabolism

Methane is metabolized principally by methanotrophs and methanogens in the global carbon cycle. Methanotrophs consume methane as the only source of carbon, while methanogens produce methane as a metabolic byproduct. Methylotrophs, which are microorganisms that can obtain energy for growth by oxidizing one-carbon compounds, such as methanol and methane, are situated between methanotrophs and methanogens. Methanogens can obtain energy for growth by converting a limited number of substrates to methane under anaerobic conditions. Three types of methanogenic pathways are known: CO2 to methane, methanol to methane, and acetate to methane. Methanogens use 2-mercaptoethanesulfonate (CoM; coenzyme M) as the terminal methyl carrier in methanogenesis and have four enzymes for CoM biosynthesis. Coenzyme B-Coenzyme M heterodisulfide reductase (Hdr), requiring for the final reaction steps of methanogenic pathway, is divided into two types: cytoplasmic HdrABC in most methanogens and membrane-bound HdrED in Methanosarcina species. In methanotrophs and methyltrophs methane is oxidized to form formaldehyde, which is at the diverging point for further oxidation to CO2 for energy source and assimilation for biosynthesis. There are three pathways that convert formaldehyde to C2 or C3 compounds: serine pathway, ribulose monophosphate pathway, and xylulose monophosphate pathway. The first two pathways are found in prokaryotes and the third is found in yeast. As a special case of methylotrophs, various amines can be used as carbon sources in trimethylamine metabolism.
